Gut microbiome atlas model msp_0264: Reactions with no subsystem (part 3 of 3)
Organism: Parabacteroides sp. SN4 (metagenomic species pangenome msp_0264)
578 reactions.

374. murein D,D-carboxypeptidase (murein5p3p) (periplasm) (rxn08894), EC 3.4.16.4
   H2O + two linked disacharide pentapeptide and tripeptide murein units (uncrosslinked, middle of chain) <-> D-Alanine + two linked disacharide tetrapeptide and tripeptide murein units (uncrosslinked, middle of chain)  (cytosol)

375. murein L,D-carboxypeptidase (murein4p4p) (periplasm) (rxn08927), EC 3.4.17.13
   H2O + two linked disacharide tetrapeptide murein units (uncrosslinked, middle of chain) <-> D-Alanine + two linked disacharide tetrapeptide and tripeptide murein units (uncrosslinked, middle of chain)  (cytosol)

376. murein L,D-carboxypeptidase (murein4p3p) (periplasm) (rxn08929), EC 3.4.17.13
   H2O + two linked disacharide tetrapeptide and tripeptide murein units (uncrosslinked, middle of chain) <-> D-Alanine + two linked disacharide tripeptide murein units (uncrosslinked, middle of chain)  (cytosol)

377. murein D,D-endopeptidase (murein5px4p) (periplasm) (rxn08897)
   H2O + two disacharide linked murein units, pentapeptide crosslinked tetrapeptide (A2pm->D-ala) (middle of chain) <-> two linked disacharide pentapeptide and tetrapeptide murein units (uncrosslinked, middle of chain)  (cytosol)

378. 5'-ribonucleotide phosphohydrolase (rxn05050), EC 3.1.3.5
   H2O + 5'-Ribonucleotide -> Phosphate + H+ + Ribonucleoside  (cytosol)

379. FACOAL140(ISO) (rxn05247), EC 6.2.1.3
   ATP + CoA + H+ + fa1 -> PPi + AMP + fa1coa  (cytosol)

380. FACOAL150(anteiso) (rxn05248), EC 6.2.1.3
   ATP + CoA + H+ + fa4 -> PPi + AMP + fa4coa  (cytosol)

381. FACOAL150(ISO) (rxn05249), EC 6.2.1.3
   ATP + CoA + H+ + fa3 -> PPi + AMP + fa3coa  (cytosol)

382. FACOAL160(ISO) (rxn05250), EC 6.2.1.3
   ATP + CoA + H+ + fa6 -> PPi + AMP + fa6coa  (cytosol)

383. FACOAL170(anteiso) (rxn05251), EC 6.2.1.3
   ATP + CoA + H+ + fa12 -> PPi + AMP + fa12coa  (cytosol)

384. FACOAL170(ISO) (rxn05252), EC 6.2.1.3
   ATP + CoA + H+ + fa11 -> PPi + AMP + fa11coa  (cytosol)

385. Dinucleotide nucleotidohydrolase (rxn05763), EC 3.6.1.9
   H2O + Dinucleotide -> 2 Mononucleotide  (cytosol)

386. rxn05778, EC 1.4.1.1, 1.4.1.2, 1.4.1.3, 1.4.1.4, 1.4.1.5, 1.4.1.7, 1.4.1.8, 1.4.1.9, 1.4.1.10, 1.4.1.12, 1.4.1.15, 1.4.1.19, 1.4.1.20
   NADH + NH3 + 2-Oxo acid -> H2O + NAD + alpha-Amino acid  (cytosol)

387. rxn05779, EC 1.4.1.1, 1.4.1.2, 1.4.1.3, 1.4.1.4, 1.4.1.5, 1.4.1.7, 1.4.1.8, 1.4.1.9, 1.4.1.10, 1.4.1.12, 1.4.1.15, 1.4.1.19, 1.4.1.20
   NADPH + NH3 + 2-Oxo acid -> H2O + NADP + alpha-Amino acid  (cytosol)

388. 3-Acylpyruvate acylhydrolase (rxn05856), EC 3.7.1.5
   H2O + 3-Acylpyruvate -> Pyruvate + Carboxylic acid + H+  (cytosol)

389. Secondary_alcohol:NAD+ oxidoreductase (rxn05872), EC 1.1.1.1
   NADH + H+ + Ketone -> NAD + Secondary alcohol  (cytosol)

390. primary_alcohol:NADP+ oxidoreductase (rxn05873), EC 1.1.1.2, 1.1.1.71
   NADPH + H+ + RCHO -> NADP + 1-Alcohol  (cytosol)

391. Orthophosphoric-monoester phosphohydrolase (alkaline optimum) (rxn05874), EC 3.1.3.1, 3.1.3.2
   H2O + Phosphate monoester -> Phosphate + Alcohol + H+  (cytosol)

392. Dethiobiotin:sulfur sulfurtransferase (rxn05927), EC 2.8.1.6
   2 S-Adenosyl-L-methionine + S + Dethiobiotin -> 2 L-Methionine + BIOT + 2 5'-Deoxyadenosine  (cytosol)

393. L-Histidinal:NAD+ oxidoreductase (rxn05934), EC 1.1.1.23
   2 NADH + H+ + L-Histidine -> H2O + 2 NAD + L-Histidinal  (cytosol)

394. 2-Lysophosphatidylcholine acylhydrolase (rxn05962), EC 3.1.1.5
   2 H2O + Lecithin -> 2 Carboxylic acid + 2 H+ + Glycerophosphocholine  (cytosol)

395. Phosphatidylcholine 2-acylhydrolase (rxn05965), EC 3.1.1.4
   H2O + Lecithin -> Carboxylic acid + H+ + 2-Lysolecithin  (cytosol)

396. Phosphatidylcholine 1-acylhydrolase (rxn05966), EC 3.1.1.32
   H2O + Lecithin -> Carboxylic acid + H+ + 3-Lysolecithin  (cytosol)

397. 2-Acyl-sn-glycero-3-phosphocholine acylhydrolase (rxn01982), EC 3.1.1.5
   H2O + 3-Lysolecithin -> Carboxylic acid + H+ + Glycerophosphocholine  (cytosol)

398. triacylglycerol acylhydrolase (rxn05990), EC 3.1.1.3, 3.1.1.34, 3.1.1.79
   H2O + Triglyceride -> Carboxylic acid + H+ + 1,2-Diacyl-sn-glycerol  (cytosol)

399. 1,2-Diacyl-sn-glycerol acylhydrolase (rxn06218), EC 3.1.1.3
   H2O + 1,2-Diacyl-sn-glycerol -> Carboxylic acid + H+ + 2-Glyceride  (cytosol)

400. acyl-[acyl-carrier-protein]:NAD+ oxidoreductase (rxn05994), EC 1.3.1.9
   NADH + H+ + trans-2,3-Dehydroacyl-[acyl-carrier protein] -> NAD + Acyl-[acyl-carrier protein]  (cytosol)

401. Acyl-[acyl-carrier protein]:NADP+ oxidoreductase (A-specific) (rxn05995), EC 1.3.1.10, 1.3.1.39
   NADPH + H+ + trans-2,3-Dehydroacyl-[acyl-carrier protein] -> NADP + Acyl-[acyl-carrier protein]  (cytosol)

402. NADH:ubiquinone oxidoreductase (rxn06108), EC 1.6.5.3
   NADH + H+ + Q -> NAD + QH2  (cytosol)

403. Protein-tyrosine-phosphate phosphohydrolase (rxn06182), EC 3.1.3.48
   H2O + Protein tyrosine phosphate -> Phosphate + H+ + Protein tyrosine  (cytosol)

404. ATP:protein-L-histidine N(pi)-phosphotransferase (rxn06197), EC 2.7.13.1
   ADP + H+ + Protein N-pros-phosphohistidine -> ATP + Protein histidine  (cytosol)

405. UDPgalactose:beta-D-galactosyl-1,4-N-acetyl-D-glucosaminide (rxn06244), EC 2.4.1.87
   UDP-galactose + beta-D-Galactosyl-1,4-N-acetyl-D-glucosaminyl-R <-> UDP + alpha-D-Galactosyl-1,3-beta-D-galactosyl-1,4-N-acetyl-D- glucosaminyl-R  (cytosol)

406. rxn06285, EC 2.1.1.72
   S-Adenosyl-L-methionine + DNA adenine -> S-Adenosyl-homocysteine + H+ + DNA 6-methylaminopurine  (cytosol)

407. tRNA-uridine uracilmutase (rxn06298), EC 5.4.99.12
   tRNA uridine -> tRNA pseudouridine  (cytosol)

408. Plasmenylcholine 2-acylhydrolase (rxn06312), EC 3.1.1.4
   H2O + Plasmenylcholine -> H+ + 1-Alkenylglycerophosphocholine + Alkanate  (cytosol)

409. 1-(1-Alkenyl)-sn-glycero-3-phosphocholine acylhydrolase (rxn03102), EC 3.1.1.5
   H2O + 1-Alkenylglycerophosphocholine -> H+ + Glycerophosphocholine + Alkenate  (cytosol)

410. alpha-L-fucoside fucohydrolase (rxn06328), EC 3.2.1.51
   H2O + alpha-L-Fucoside -> Alcohol + L-Fucose  (cytosol)

411. (3R)-3-Hydroxyacyl-CoA hydro-lyase (rxn06347), EC 4.2.1.17
   (R)-3-Hydroxyacyl-CoA <-> H2O + cis-2,3-Dehydroacyl-CoA  (cytosol)

412. ATP:[L-glutamate:ammonia ligase (ADP-forming)] adenylyltransferase (rxn06390), EC 2.7.7.42
   ATP + [L-Glutamate:ammonia ligase (ADP-forming)] -> PPi + Adenylyl-[L-glutamate:ammonia ligase (ADP-forming)]  (cytosol)

413. rxn06394, EC 3.2.1.18
   H2O + GM3 -> Neu5Ac + LacCer  (cytosol)

414. tRNA-guanine:queuine tRNA-ribosyltransferase (rxn06485), EC 2.4.2.29
   Base Q + tRNA guanine -> H+ + Guanine + tRNA queuine  (cytosol)

415. Monoamide of a dicarboxylic acid amidohydrolase (rxn06489), EC 3.5.1.3
   H2O + Monoamide of a dicarboxylic acid -> NH3 + Dicarboxylate  (cytosol)

416. Monocarboxylic acid amide amidohydrolase (rxn06522), EC 3.5.1.4
   H2O + Monocarboxylic acid amide -> NH3 + Carboxylic acid  (cytosol)

417. NADH:protein-disulfide oxidoreductase (rxn06525), EC 1.8.1.8
   NAD + Protein dithiol -> NADH + H+ + Protein disulfide  (cytosol)

418. NADPH:protein-disulfide oxidoreductase (rxn06526), EC 1.8.1.8
   NADP + Protein dithiol <-> NADPH + H+ + Protein disulfide  (cytosol)

419. UDPglucose:poly(glycerol-phosphate) alpha-D-glucosyltransferase (rxn06565), EC 2.4.1.52
   UDP-glucose + (Glycerophosphate)n <-> UDP + alpha-D-Glucosylpoly(glycerol phosphate)  (cytosol)

420. S-(2-Hydroxyacyl)glutathione hydrolase (rxn06584), EC 3.1.2.6
   H2O + S-(2-Hydroxyacyl)glutathione -> GSH + 2-Hydroxy carboxylate  (cytosol)

421. Aminoacyl-tRNA aminoacylhydrolase (rxn06624), EC 3.1.1.29
   H2O + N-Substituted aminoacyl-tRNA -> H+ + tRNA + N-Substituted amino acid  (cytosol)

422. Digalactosyl-diacylglycerol galactohydrolase (rxn06701), EC 3.2.1.22
   H2O + DGDG -> Galactose + MGDG  (cytosol)

423. rxn06760, EC 3.2.1.18
   H2O + GD1a -> Neu5Ac + GM1  (cytosol)

424. D-Galactosyl-N-acetyl-D-galactosaminyl-(N-acetylneuraminyl)-D- (rxn06751), EC 3.2.1.23
   H2O + GM1 -> Galactose + GM2  (cytosol)

425. rxn06752, EC 3.2.1.18
   H2O + GM2 -> Neu5Ac + GA2  (cytosol)

426. Cyanoglycoside glucohydrolase (rxn06823), EC 3.2.1.21
   H2O + Cyanoglycoside -> D-Glucose + Cyanohydrin  (cytosol)

427. rxn06889, EC 1.1.1.1
   cis-3-Chloro-2-propene-1-ol -> 2 H+ + cis-3-Chloroallyl aldehyde  (cytosol)

428. Formyl-L-methionyl peptide amidohydrolase (rxn06947), EC 3.5.1.88
   H2O + Formyl-L-methionyl peptide <-> Formate + H+ + Methionyl peptide  (cytosol)

429. rubredoxin:superoxide oxidoreductase (rxn06958), EC 1.15.1.2
   2 H+ + O2- + Reduced rubredoxin <-> H2O2 + Oxidized rubredoxin  (cytosol)

430. rxn07056, EC 3.5.1.1, 3.5.1.2, 3.5.1.3, 3.5.1.4, 3.5.1.5, 3.5.1.6, 3.5.1.12, 3.5.1.19, 3.5.1.20, 3.5.1.29, 3.5.1.30, 3.5.1.35, 3.5.1.38, 3.5.1.42, 3.5.1.43, 3.5.1.44
   H2O + Amide -> NH3 + Carboxylic acid  (cytosol)

431. rxn07059, EC 3.5.3.5, 3.5.3.6, 3.5.3.9, 3.5.3.12, 3.5.3.13
   NH3 + Amide -> H2O + H+ + Amidines  (cytosol)

432. alpha-D-glucuronate:N-acetyl-beta-D-galactosaminyl-(1->4)-beta-D- (rxn07241), EC 2.4.1.226
   UDPglucuronate + N-Acetyl-beta-D-galactosaminyl-(1->4)-beta-D- glucuronosylproteoglycan <-> UDP + beta-D-Glucuronosyl-(1->3)-N-acetyl-beta-D-galactosaminyl-(1->4)- beta-D-glucuronosylproteoglycan  (cytosol)

433. 3-oxoacyl-[acyl-carrier-protein] reductase (n-C12:1) (rxn07987), EC 1.1.1.100
   NADPH + H+ + 3-oxo-cis-dodec-5-enoyl-[acyl-carrier protein] -> NADP + (R)-3-hydroxy-cis-dodec-5-enoyl-[acyl-carrier protein]  (cytosol)

434. 3-oxoacyl-[acyl-carrier-protein] reductase (n-C14:1) (rxn07989), EC 1.1.1.100
   NADPH + H+ + 3-oxo-cis-myristol-7-eoyl-[acyl-carrier protein] -> NADP + (R)-3-hydroxy-cis-myristol-7-eoyl-[acyl-carrier protein]  (cytosol)

435. 3-oxoacyl-[acyl-carrier-protein] reductase (n-C16:1) (rxn07991), EC 1.1.1.100
   NADPH + H+ + 3-oxo-cis-palm-9-eoyl-[acyl-carrier protein] -> NADP + (R)-3-hydroxy-cis-palm-9-eoyl-[acyl-carrier protein]  (cytosol)

436. 3-oxoacyl-[acyl-carrier-protein] reductase (n-C18:0) (rxn07992), EC 1.1.1.100
   NADPH + H+ + 3-Oxooctadecanoyl-[acyl-carrier protein] -> NADP + R-3-Hydroxyoctadecanoyl-acyl-carrierprotein-  (cytosol)

437. 3-oxoacyl-[acyl-carrier-protein] reductase (n-C18:1) (rxn07993), EC 1.1.1.100
   NADPH + H+ + 3-oxo-cis-vacc-11-enoyl-[acyl-carrier protein] -> NADP + (R)-3-hydroxy-cis-vacc-11-enoyl-[acyl-carrier protein]  (cytosol)

438. 3-oxoacyl-[acyl-carrier-protein] reductase (n-C4:0) (rxn07994), EC 1.1.1.100
   NADPH + H+ + Acetoacetyl-ACP -> NADP + (R)-3-Hydroxyacyl-[acyl-carrier protein]  (cytosol)

439. Arbutin 6-phosphate glucohydrolase (rxn08025), EC 3.2.1.86
   H2O + Arbutin-6P -> D-glucose-6-phosphate + Quinol  (cytosol)

440. Biotin synthase (rxn08180), EC 2.8.1.6
   S-Adenosyl-L-methionine + S + Dethiobiotin -> L-Methionine + H+ + BIOT + 5'-Deoxyadenosine  (cytosol)

441. diacylglycerol kinase (n-C12:0) (rxn08294), EC 2.7.1.107
   ATP + 1,2-Diacyl-sn-glycerol didodecanoyl -> ADP + 1,2-didodecanoyl-sn-glycerol 3-phosphate  (cytosol)

442. diacylglycerol kinase (n-C14:0) (rxn08295), EC 2.7.1.107
   ATP + 1,2-Diacyl-sn-glycerol ditetradecanoyl -> ADP + 1,2-ditetradecanoyl-sn-glycerol 3-phosphate  (cytosol)

443. diacylglycerol kinase (n-C14:1) (rxn08296), EC 2.7.1.107
   ATP + 1,2-Diacyl-sn-glycerol ditetradec-7-enoyl -> ADP + 1,2-ditetradec-7-enoyl-sn-glycerol 3-phosphate  (cytosol)

444. diacylglycerol kinase (n-C16:0) (rxn08297), EC 2.7.1.107
   ATP + 1,2-Diacyl-sn-glycerol dihexadecanoyl -> ADP + 1,2-dihexadecanoyl-sn-glycerol 3-phosphate  (cytosol)

445. diacylglycerol kinase (n-C16:1) (rxn08298), EC 2.7.1.107
   ATP + 1,2-Diacyl-sn-glycerol dihexadec-9-enoyl -> ADP + 1,2-dihexadec-9-enoyl-sn-glycerol 3-phosphate  (cytosol)

446. diacylglycerol kinase (n-C18:0) (rxn08299), EC 2.7.1.107
   ATP + 1,2-Diacyl-sn-glycerol dioctadecanoyl -> ADP + 1,2-dioctadecanoyl-sn-glycerol 3-phosphate  (cytosol)

447. diacylglycerol kinase (n-C18:1) (rxn08300), EC 2.7.1.107
   ATP + 1,2-Diacyl-sn-glycerol dioctadec-11-enoyl -> ADP + 1,2-dioctadec-11-enoyl-sn-glycerol 3-phosphate  (cytosol)

448. enoyl-[acyl-carrier-protein] reductase (NADH) (n-C12:1) (rxn08386), EC 1.3.1.9
   NADH + H+ + trans-3-cis-5-dodecenoyl-[acyl-carrier protein] -> NAD + cis-dodec-5-enoyl-[acyl-carrier protein]  (cytosol)

449. enoyl-[acyl-carrier-protein] reductase (NADPH) (n-C12:1) (rxn08387), EC 1.3.1.10
   NADPH + H+ + trans-3-cis-5-dodecenoyl-[acyl-carrier protein] -> NADP + cis-dodec-5-enoyl-[acyl-carrier protein]  (cytosol)

450. enoyl-[acyl-carrier-protein] reductase (NADH) (n-C14:1) (rxn08390), EC 1.3.1.9
   NADH + H+ + trans-3-cis-7-myristoleoyl-[acyl-carrier protein] -> NAD + Tetradecenoyl-ACP  (cytosol)

451. enoyl-[acyl-carrier-protein] reductase (NADPH) (n-C14:1) (rxn08391), EC 1.3.1.10
   NADPH + H+ + trans-3-cis-7-myristoleoyl-[acyl-carrier protein] -> NADP + Tetradecenoyl-ACP  (cytosol)

452. enoyl-[acyl-carrier-protein] reductase (NADH) (n-C16:1) (rxn08394), EC 1.3.1.9
   NADH + H+ + trans-3-cis-9-palmitoleoyl-[acyl-carrier protein] -> NAD + Hexadecenoyl-ACP  (cytosol)

453. enoyl-[acyl-carrier-protein] reductase (NADPH) (n-C16:1) (rxn08395), EC 1.3.1.10
   NADPH + H+ + trans-3-cis-9-palmitoleoyl-[acyl-carrier protein] -> NADP + Hexadecenoyl-ACP  (cytosol)

454. enoyl-[acyl-carrier-protein] reductase (NADH) (n-C18:0) (rxn08396), EC 1.3.1.9
   NADH + H+ + trans-octadec-2-enoyl-[acyl-carrier protein] -> NAD + Octadecanoyl-ACP  (cytosol)

455. enoyl-[acyl-carrier-protein] reductase (NADPH) (n-C18:0) (rxn08397), EC 1.3.1.10
   NADPH + H+ + trans-octadec-2-enoyl-[acyl-carrier protein] -> NADP + Octadecanoyl-ACP  (cytosol)

456. enoyl-[acyl-carrier-protein] reductase (NADH) (n-C18:1) (rxn08398), EC 1.3.1.9
   NADH + H+ + trans-3-cis-11-vacceoyl-[acyl-carrier protein] -> NAD + Octadecenoyl-ACP  (cytosol)

457. enoyl-[acyl-carrier-protein] reductase (NADPH) (n-C18:1) (rxn08399), EC 1.3.1.10
   NADPH + H+ + trans-3-cis-11-vacceoyl-[acyl-carrier protein] -> NADP + Octadecenoyl-ACP  (cytosol)

458. 3-hydroxyacyl-CoA dehydratase (3-hydroxyoctadecanoyl-CoA) (rxn08413), EC 4.2.1.17
   H2O + (2E)-Octadecenoyl-CoA -> (S)-3-Hydroxyoctadecanoyl-CoA  (cytosol)

459. fatty-acid-CoA ligase (decanoate transport via vectoral Co-A coupling) (rxn08448), EC 6.2.1.3
   ATP + CoA + H+ + Decanoate -> PPi + AMP + Decanoyl-CoA  (cytosol)

460. fatty-acid-CoA ligase (hexanoate transport via vectoral Co-A coupling) (rxn08456), EC 6.2.1.3
   ATP + CoA + H+ + Hexanoate -> PPi + AMP + Hexanoyl-CoA  (cytosol)

461. fatty-acid-CoA ligase (octanoate transport via vectoral Co-A coupling) (rxn08457), EC 6.2.1.3
   ATP + CoA + H+ + octanoate -> PPi + AMP + Octanoyl-CoA  (cytosol)

462. Glycerophosphodiester phosphodiesterase (Glycerophosphoserine) (rxn08668), EC 3.1.4.46
   H2O + Glycerophosphoserine -> L-Serine + Glycerol-3-phosphate  (cytosol)

463. 2,3-Dihydroxybenzoate:L-serine ligase (rxn01097), EC 6.3.2.14
   ATP + L-Serine + 2,3-Dihydroxybenzoate -> ADP + Phosphate + H+ + 2,3-Dihydroxy-N-benzoyl-L-serine  (cytosol)

464. 2,3-Dihydroxybenzoate:L-serine ligase (rxn01098), EC 6.3.2.14
   ATP + L-Serine + 2,3-Dihydroxybenzoate -> PPi + AMP + 2,3-Dihydroxy-N-benzoyl-L-serine  (cytosol)

465. Phosphatidylserine syntase (Ecoli) (rxn10111), EC 2.7.8.8
   L-Serine + CDP-diacylglycerol -> CMP + phosphatidylserine (Ecoli)  (cytosol)

466. Phosphatidylserine decarboxylase (Ecoli) (rxn10110), EC 4.1.1.65
   H+ + phosphatidylserine (Ecoli) -> CO2 + Phosphatidylethanolamine (Ecoli)  (cytosol)

467. heptosyltransferase IV (LPS core synthesis) (rxn08713), EC 2.4.1.56
   ADP-L-glycero-D-manno-heptose + glucosyl-glucosyl-galactosyl-glucosyl-inner core oligosaccharide lipid A <-> ADP + core oligosaccharide lipid A  (cytosol)

468. Lysyl-tRNA synthetase (rxn08857), EC 6.1.1.6
   ATP + L-Lysine + H+ + tRNA(Lys) -> PPi + AMP + L-Lysine-tRNA (Lys)  (cytosol)

469. murein L,D-carboxypeptidase (murein5px4p) (periplasm) (rxn08926), EC 3.4.17.13
   H2O + two disacharide linked murein units, pentapeptide crosslinked tetrapeptide (A2pm->D-ala) (middle of chain) <-> Ala-Ala + two disacharide linked murein units, tripeptide crosslinked tetrapeptide (A2pm->D-ala) (middle of chain)  (cytosol)

470. murein L,D-carboxypeptidase (murein5p5p) (periplasm) (rxn08928), EC 3.4.17.13
   H2O + two linked disacharide pentapeptide murein units (uncrosslinked, middle of chain) <-> Ala-Ala + two linked disacharide pentapeptide and tripeptide murein units (uncrosslinked, middle of chain)  (cytosol)

471. murein L,D-carboxypeptidase (murein5px3p) (periplasm) (rxn08930), EC 3.4.17.13
   H2O + two disacharide linked murein units, pentapeptide corsslinked tripeptide (A2pm->A2pm) (middle of chain) <-> Ala-Ala + two disacharide linked murein units, tripeptide crosslinked tripeptide (A2pm->A2pm) (middle of chain)  (cytosol)

472. 5'-nucleotidase (dIMP) (rxn09010), EC 3.1.3.5
   H2O + dIMP -> Phosphate + H+ + Deoxyinosine  (cytosol)

473. Nucleoside triphosphate tripolyhydrolase (rxn09016), EC 3.1.5.1
   H2O + GTP -> H+ + Guanosine + Triphosphate  (cytosol)

474. polyphosphate kinase (rxn09176), EC 2.7.4.1
   ATP + Phosphate + H+ <-> ADP + PPi  (cytosol)

475. UDP-N-acetyl-D-glucosamine pyrophosphohydrolase (periplasm) (rxn09341), EC 3.6.1.45
   H2O + UDP-N-acetylglucosamine -> UMP + N-Acetyl-D-glucosamine1-phosphate  (cytosol)

476. N-acetyl-D-glucosamine 1-phosphatase (periplasm) (rxn08038), EC 3.1.3.10
   H2O + N-Acetyl-D-glucosamine1-phosphate -> Phosphate + H+ + N-Acetyl-D-glucosamine  (cytosol)

477. ATP:N-acetyl-D-glucosamine 1-phosphotransferase (rxn13990), EC 2.7.1.162
   ATP + N-Acetyl-D-glucosamine <-> ADP + N-Acetyl-D-glucosamine1-phosphate  (cytosol)

478. UDPgalactose pyrophosphohydrolase (rxn09348), EC 3.6.1.45
   H2O + UDP-galactose -> UMP + D-Galactose 1-phosphate  (cytosol)

479. D-galactose 1-phosphatase (rxn08571), EC 3.1.3.10
   H2O + D-Galactose 1-phosphate -> Phosphate + H+ + Galactose  (cytosol)

480. UDP-D-glucuronate pyrophosphohydrolase (periplasm) (rxn09355), EC 3.6.1.45
   H2O + UDPglucuronate -> UMP + D-Glucuronate 1-phosphate  (cytosol)

481. L-sorbitol dehydrogenase (L-sorbose-producing) (rxn09395), EC 1.1.1.14
   NADH + H+ + L-Sorbose -> NAD + D-Gulitol  (cytosol)

482. 1,4-alpha-glucan branching enzyme (rxn09399), EC 2.4.1.18
   Amylose <-> Glycogen  (cytosol)

483. cpd00155 phosphorylase (rxn05740), EC 2.4.1.1
   Phosphate + H+ + Glycogen <-> Glucose-1-phosphate + glycogen(n-1)  (cytosol)

484. glycogen phosphorylase (rxn10363), EC 2.4.1.1
   Phosphate + H+ + branching glycogen <-> Glucose-1-phosphate + glycogen(n-1)branch  (cytosol)

485. glycogen synthase (ADPGlc) (rxn08615), EC 2.4.1.21
   ADPglucose + glycogen(n-1) <-> ADP + Glycogen  (cytosol)

486. 1,4-alpha-glucan branching enzyme (glycogen -> bglycogen) (rxn08605), EC 2.4.1.18
   Glycogen <-> branching glycogen  (cytosol)

487. glycogen synthase (UDPGlc) (rxn09398), EC 2.4.1.11
   UDP-glucose + glycogen(n-1) <-> UDP + Glycogen  (cytosol)

488. glutamate-5-semialdehyde dehydrogenase (rxn09412), EC 1.2.1.41
   NADH + L-Glutamyl 5-phosphate <-> NAD + Phosphate + L-Glutamate5-semialdehyde  (cytosol)

489. fatty-acid--CoA ligase (n-C26:0), peroxisomal (rxn09445), EC 6.2.1.3
   ATP + CoA + H+ + hexacosanoate -> PPi + AMP + Hexacosanoyl-CoA  (cytosol)

490. fatty-acid--CoA ligase (n-C24:0), peroxisomal (rxn09446), EC 6.2.1.3
   ATP + CoA + H+ + tetracosanoate -> PPi + AMP + Lignoceroyl-CoA  (cytosol)

491. fatty-acid--CoA ligase (octadecynoate) (rxn09447), EC 6.2.1.3
   ATP + CoA + H+ + octadecynoate -> PPi + AMP + Octadecynoyl-CoA  (cytosol)

492. 3-hydroxyacyl-CoA dehydratase (3-hydroxyhexacosyl-CoA), peroxisomal (rxn09473), EC 4.2.1.17
   H2O + trans-Hexacos-2-enoyl-CoA <-> (S)-3-Hydroxyhexacosyl-CoA  (cytosol)

493. biotin synthase (rxn09531), EC 2.8.1.6
   S + Dethiobiotin -> 2 H+ + BIOT  (cytosol)

494. 4-amino-5-hydroxymethyl-2-methylpyrimidine synthetase (rxn09633)
   AIR -> Phosphate + Glycolaldehyde + Toxopyrimidine  (cytosol)

495. cytosine 5-methyltransferase (rxn09888), EC 2.1.1.37
   S-Adenosyl-L-methionine + Cytosine -> S-Adenosyl-homocysteine + H+ + 5-Methylcytosine  (cytosol)

496. dihydroxy-acid dehydratase (2,3-dihydroxy-3-methylpentanoate) (rxn09889), EC 4.2.1.9
   2,3-Dihydroxy-3-methylvalerate -> H2O + (R)-2-Oxo-3-methylpentanoate  (cytosol)

497. alpha-amylase (rxn09952), EC 3.2.1.1
   Starch <-> Dextrin  (cytosol)

498. alpha-N-arabinofuranosidase (rxn09988), EC 3.2.1.55
   2 H2O + Arabinan <-> 3 L-Arabinose  (cytosol)

499. Salicin 6-phosphate glucohydrolase (rxn09992), EC 3.2.1.86
   H2O + Salicin-6P -> D-glucose-6-phosphate + Saligenin  (cytosol)

500. xylan 1,4-beta-xylosidase (rxn09995), EC 3.2.1.37
   H2O + 1,4-beta-D-Xylan <-> Xylose  (cytosol)

501. fatty-acid--CoA ligase (Iso-C16:1) (rxn10019), EC 6.2.1.3
   ATP + CoA + Fatty acid (Iso-C16:1) -> PPi + AMP + Iso-C16:1 CoA  (cytosol)

502. fatty-acid--CoA ligase (anteiso-C17:1) (rxn10020), EC 6.2.1.3
   ATP + CoA + Fatty acid (Anteiso-C17:1) -> PPi + AMP + Anteiso-C17:1 CoA  (cytosol)

503. fatty-acid--CoA ligase (Iso-C17:1) (rxn10021), EC 6.2.1.3
   ATP + CoA + Fatty acid (Iso-C17:1) -> PPi + AMP + Iso-C17:1 CoA  (cytosol)

504. dCMP deaminase (CMP) (rxn10054), EC 3.5.4.12
   H2O + CMP + H+ -> NH3 + UMP  (cytosol)

505. NAD kinase (GTP) (rxn10056), EC 2.7.1.23
   NAD + GTP -> NADP + GDP  (cytosol)

506. NAD kinase (dGTP) (rxn10058), EC 2.7.1.23
   NAD + dGTP -> NADP + dGDP  (cytosol)

507. NAD kinase (dTTP) (rxn10060), EC 2.7.1.23
   NAD + TTP -> NADP + dTDP  (cytosol)

508. cob(I)alamin adenosyltransferase (rxn10091), EC 2.5.1.17
   H2O + ATP + Cbl <-> Phosphate + PPi + Calomide  (cytosol)

509. Phosphatidylglycerol phosphate phosphatase (Ecoli) (rxn10107), EC 3.1.3.27
   H2O + Phosphatidylglycerophosphate -> Phosphate + H+ + Phospatidylglycerol (Ecoli)  (cytosol)

510. CDP-glycerol:poly(glycerophosphate) glycerophosphotransferase (rxn10192), EC 2.7.8.12
   45 CDPglycerol + N-Acetyl-beta-D-mannosaminyl-1,4-N-acetyl-D- glucosaminyldiphosphoundecaprenol -> 45 CMP + Prenol-45n teichoic acid  (cytosol)

511. Poly(glycerol-phosphate) alpha-glucosyltransferase (rxn10193), EC 2.4.1.52
   45 UDP-glucose + Prenol-45n teichoic acid -> 45 UDP + Prenol-45n teichoic acid-glucose substituted  (cytosol)

512. Teichoic acid (unsubstituted) export (rxn10194), EC 3.6.3.40
   Prenol-45n teichoic acid + Peptidoglycan polymer (n-1 subunits) -> Undecaprenylphosphate + glycerol teichoic acid (n=45), linked, unsubstituted  (cytosol)

513. Teichoic acid (D-alanine substituted) export (rxn10196), EC 3.6.3.40
   Prenol-45n teichoic acid-alanine substituted + Peptidoglycan polymer (n-1 subunits) -> Undecaprenylphosphate + glycerol teichoic acid (n=45), linked, D-ala substituted  (cytosol)

514. isoheptadecanoyl-phosphatidylserine decarboxylase (rxn10232), EC 4.1.1.65
   CO2 + Diisoheptadecanoylphosphatidylethanolamine -> 2 H+ + Diisoheptadecanoylphosphatidylserine  (cytosol)

515. anteisoheptadecanoyl-phosphatidylserine decarboxylase (rxn10233), EC 4.1.1.65
   CO2 + Dianteisoheptadecanoylphosphatidylethanolamine -> 2 H+ + Dianteisoheptadecanoylphosphatidylserine  (cytosol)

516. isotetradecanoyl-phosphatidylserine decarboxylase (rxn10234), EC 4.1.1.65
   CO2 + Diisotetradecanoylphosphatidylethanolamine -> 2 H+ + Diisotetradecanoylphosphatidylserine  (cytosol)

517. isopentadecanoyl-phosphatidylserine decarboxylase (rxn10235), EC 4.1.1.65
   CO2 + Diisopentadecanoylphosphatidylethanolamine -> 2 H+ + Diisopentadecanoylphosphatidylserine  (cytosol)

518. anteisopentadecanoyl-phosphatidylserine decarboxylase (rxn10236), EC 4.1.1.65
   CO2 + Dianteisopentadecanoylphosphatidylethanolamine -> 2 H+ + Dianteisopentadecanoylphosphatidylserine  (cytosol)

519. isohexadecanoyl-phosphatidylserine decarboxylase (rxn10237), EC 4.1.1.65
   CO2 + Diisohexadecanoylphosphatidylethanolamine -> 2 H+ + Diisohexadecanoylphosphatidylserine  (cytosol)

520. isoheptadecanoyl-Diacylglycerol kinase (rxn10253), EC 2.7.1.107
   ATP + 1,2-Diisoheptadecanoyl-sn-glycerol -> ADP + 1,2-diisoheptadecanoyl-sn-glycerol 3-phosphate  (cytosol)

521. anteisoheptadecanoyl-Diacylglycerol kinase (rxn10254), EC 2.7.1.107
   ATP + 1,2-Dianteisoheptadecanoyl-sn-glycerol -> ADP + 1,2-dianteisoheptadecanoyl-sn-glycerol 3-phosphate  (cytosol)

522. isotetradecanoyl-Diacylglycerol kinase (rxn10255), EC 2.7.1.107
   ATP + 1,2-Diisotetradecanoyl-sn-glycerol -> ADP + 1,2-diisotetradecanoyl-sn-glycerol 3-phosphate  (cytosol)

523. isopentadecanoyl-Diacylglycerol kinase (rxn10256), EC 2.7.1.107
   ATP + 1,2-Diisopentadecanoyl-sn-glycerol -> ADP + 1,2-diisopentadecanoyl-sn-glycerol 3-phosphate  (cytosol)

524. anteisopentadecanoyl-Diacylglycerol kinase (rxn10257), EC 2.7.1.107
   ATP + 1,2-Dianteisopentadecanoyl-sn-glycerol -> ADP + 1,2-dianteisopentadecanoyl-sn-glycerol 3-phosphate  (cytosol)

525. isohexadecanoyl-Diacylglycerol kinase (rxn10258), EC 2.7.1.107
   ATP + 1,2-Diisohexadecanoyl-sn-glycerol -> ADP + 1,2-diisohexadecanoyl-sn-glycerol 3-phosphate  (cytosol)

526. palmitoyl-lipoteichoic acid synthesis (n=24), linked, unsubstituted (rxn10289), EC 2.7.8.12
   24 CDPglycerol + Diglucosyl-1,2 dipalmitoylglycerol -> 24 CMP + Palmitoyllipoteichoic acid (n=24), linked, unsubstituted  (cytosol)

527. palmitoyl-lipoteichoic acid synthesis (n=24), linked, glucose substituted (rxn10298), EC 2.4.1.52
   24 UDP-glucose + Palmitoyllipoteichoic acid (n=24), linked, unsubstituted -> 24 UDP + Palmitoyllipoteichoic acid (n=24), linked, glucose substituted  (cytosol)

528. myristoyl-lipoteichoic acid synthesis (n=24), linked, unsubstituted (rxn10290), EC 2.7.8.12
   24 CDPglycerol + Diglucosyl-1,2 dimyristoylglycerol -> 24 CMP + Myristoyllipoteichoic acid (n=24), linked, unsubstituted  (cytosol)

529. myristoyl-lipoteichoic acid synthesis (n=24), linked, glucose substituted (rxn10299), EC 2.4.1.52
   24 UDP-glucose + Myristoyllipoteichoic acid (n=24), linked, unsubstituted -> 24 UDP + Myristoyllipoteichoic acid (n=24), linked, glucose substituted  (cytosol)

530. stearoyl-lipoteichoic acid synthesis (n=24), linked, unsubstituted (rxn10291), EC 2.7.8.12
   24 CDPglycerol + Diglucosyl-1,2 distearoylglycerol -> 24 CMP + Stearoyllipoteichoic acid (n=24), linked, unsubstituted  (cytosol)

531. stearoyl-lipoteichoic acid synthesis (n=24), linked, glucose substituted (rxn10300), EC 2.4.1.52
   24 UDP-glucose + Stearoyllipoteichoic acid (n=24), linked, unsubstituted -> 24 UDP + Stearoyllipoteichoic acid (n=24), linked, glucose substituted  (cytosol)

532. isoheptadecanoyl-lipoteichoic acid synthesis (n=24), linked, unsubstituted (rxn10292), EC 2.7.8.12
   24 CDPglycerol + Diglucosyl-1,2 diisoheptadecanoylglycerol -> 24 CMP + Isoheptadecanoyllipoteichoic acid (n=24), linked, unsubstituted  (cytosol)

533. isoheptadecanoyl-lipoteichoic acid synthesis (n=24), linked, glucose substituted (rxn10301), EC 2.4.1.52
   24 UDP-glucose + Isoheptadecanoyllipoteichoic acid (n=24), linked, unsubstituted -> 24 UDP + Isoheptadecanoyllipoteichoic acid (n=24), linked, glucose substituted  (cytosol)

534. anteisoheptadecanoyl-lipoteichoic acid synthesis (n=24), linked, unsubstituted (rxn10293), EC 2.7.8.12
   24 CDPglycerol + Diglucosyl-1,2 dianteisoheptadecanoylglycerol -> 24 CMP + Anteisoheptadecanoyllipoteichoic acid (n=24), linked, unsubstituted  (cytosol)

535. anteisoheptadecanoyl-lipoteichoic acid synthesis (n=24), linked, glucose substituted (rxn10302), EC 2.4.1.52
   24 UDP-glucose + Anteisoheptadecanoyllipoteichoic acid (n=24), linked, unsubstituted -> 24 UDP + Anteisoheptadecanoyllipoteichoic acid (n=24), linked, glucose substituted  (cytosol)

536. isotetradecanoyl-lipoteichoic acid synthesis (n=24), linked, unsubstituted (rxn10294), EC 2.7.8.12
   24 CDPglycerol + Diglucosyl-1,2 diisotetradecanoylglycerol -> 24 CMP + Isotetradecanoyllipoteichoic acid (n=24), linked, unsubstituted  (cytosol)

537. isotetradecanoyl-lipoteichoic acid synthesis (n=24), linked, glucose substituted (rxn10303), EC 2.4.1.52
   24 UDP-glucose + Isotetradecanoyllipoteichoic acid (n=24), linked, unsubstituted -> 24 UDP + Isotetradecanoyllipoteichoic acid (n=24), linked, glucose substituted  (cytosol)

538. isopentadecanoyl-lipoteichoic acid synthesis (n=24), linked, unsubstituted (rxn10295), EC 2.7.8.12
   24 CDPglycerol + Diglucosyl-1,2 diisopentadecanoylglycerol -> 24 CMP + Isopentadecanoyllipoteichoic acid (n=24), linked, unsubstituted  (cytosol)

539. isopentadecanoyl-lipoteichoic acid synthesis (n=24), linked, glucose substituted (rxn10304), EC 2.4.1.52
   24 UDP-glucose + Isopentadecanoyllipoteichoic acid (n=24), linked, unsubstituted -> 24 UDP + Isopentadecanoyllipoteichoic acid (n=24), linked, glucose substituted  (cytosol)

540. anteisopentadecanoyl-lipoteichoic acid synthesis (n=24), linked, unsubstituted (rxn10296), EC 2.7.8.12
   24 CDPglycerol + Diglucosyl-1,2 dianteisopentadecanoylglycerol -> 24 CMP + Anteisopentadecanoyllipoteichoic acid (n=24), linked, unsubstituted  (cytosol)

541. anteisopentadecanoyl-lipoteichoic acid synthesis (n=24), linked, glucose substituted (rxn10305), EC 2.4.1.52
   24 UDP-glucose + Anteisopentadecanoyllipoteichoic acid (n=24), linked, unsubstituted -> 24 UDP + Anteisopentadecanoyllipoteichoic acid (n=24), linked, glucose substituted  (cytosol)

542. isohexadecanoyl-lipoteichoic acid synthesis (n=24), linked, unsubstituted (rxn10297), EC 2.7.8.12
   24 CDPglycerol + Diglucosyl-1,2 diisohexadecanoylglycerol -> 24 CMP + Isohexadecanoyllipoteichoic acid (n=24), linked, unsubstituted  (cytosol)

543. isohexadecanoyl-lipoteichoic acid synthesis (n=24), linked, glucose substituted (rxn10306), EC 2.4.1.52
   24 UDP-glucose + Isohexadecanoyllipoteichoic acid (n=24), linked, unsubstituted -> 24 UDP + Isohexadecanoyllipoteichoic acid (n=24), linked, glucose substituted  (cytosol)

544. fatty-acid--CoA ligase (Iso-C14:0) (rxn10404), EC 6.2.1.3
   ATP + CoA + H+ + fa1 -> PPi + AMP + Iso-C14:0 CoA  (cytosol)

545. fatty-acid--CoA ligase (anteiso-C15:0) (rxn10405), EC 6.2.1.3
   ATP + CoA + H+ + fa4 -> PPi + AMP + Anteiso-C15:0 CoA  (cytosol)

546. fatty-acid--CoA ligase (Iso-C15:0) (rxn10406), EC 6.2.1.3
   ATP + CoA + H+ + fa3 -> PPi + AMP + Iso-C15:0 CoA  (cytosol)

547. fatty-acid--CoA ligase (Iso-C16:0) (rxn10407), EC 6.2.1.3
   ATP + CoA + H+ + fa6 -> PPi + AMP + Iso-C16:0 CoA  (cytosol)

548. fatty-acid--CoA ligase (anteiso-C17:0) (rxn10408), EC 6.2.1.3
   ATP + CoA + H+ + fa12 -> PPi + AMP + Anteiso-C17:0 CoA  (cytosol)

549. fatty-acid--CoA ligase (Iso-C17:0) (rxn10409), EC 6.2.1.3
   ATP + CoA + H+ + fa11 -> PPi + AMP + Iso-C17:0 CoA  (cytosol)

550. S-Adenosyl-L-methionine:tRNA (guanine-N1-)-methyltransferase (rxn11548), EC 2.1.1.31
   S-Adenosyl-L-methionine + tRNA guanine -> S-Adenosyl-homocysteine + H+ + tRNA containing N1-methylguanine  (cytosol)

551. S-Adenosyl-L-methionine:tRNA (guanine-N7-)-methyltransferase (rxn11550), EC 2.1.1.33
   S-Adenosyl-L-methionine + tRNA guanine -> S-Adenosyl-homocysteine + tRNA containing N7-methylguanine  (cytosol)

552. S-Adenosyl-L-methionine:tRNA (guanosine-2'-O-)-methyltransferase (rxn11564), EC 2.1.1.34
   S-Adenosyl-L-methionine + tRNA guanine -> S-Adenosyl-homocysteine + H+ + tRNA containing 2'-O-methylguanosine  (cytosol)

553. 4-(phosphonooxy)threonine:NAD oxidoreductase (rxn11663), EC 1.1.1.262
   NAD + 4-(Phosphonooxy)-threonine <-> NADH + CO2 + 3-Amino-2-oxopropyl phosphate  (cytosol)

554. Plasmenylcholine 2-acylhydrolase (rxn11977), EC 3.1.1.4
   H2O + Plasmenylcholine -> Carboxylic acid + H+ + 1-Alkenylglycerophosphocholine  (cytosol)

555. ferrochelatase (rxn12218)
   Fe2+ + Protoporphyrin <-> Heme + 2 H+  (cytosol)

556. adenine phosphoribosyltransferase (rxn12778), EC 2.4.2.7
   PPi + AICAR <-> PRPP + C04051  (cytosol)

557. Gly-Cys aminopeptidase (rxn12844), EC 3.4.11.2
   H2O + Gly-Cys -> Glycine + L-Cysteine  (cytosol)

558. Gly-Leu aminopeptidase (rxn12845), EC 3.4.11.2
   H2O + Gly-Leu -> Glycine + L-Leucine  (cytosol)

559. Gly-Phe aminopeptidase (rxn12846), EC 3.4.11.2
   H2O + Gly-Phe -> Glycine + L-Phenylalanine  (cytosol)

560. Gly-Try aminopeptidase (rxn12847), EC 3.4.11.2
   H2O + Gly-Tyr -> Glycine + L-Tyrosine  (cytosol)

561. 3-Hydroxybutyryl-CoA-hydratase (rxn13420)
   H2O + Crotonyl-CoA <-> 3-Hydroxybutyryl-CoA  (cytosol)

562. 3-Hydroxybutyryl-CoA-reductase (rxn13421)
   NAD + 3-Hydroxybutyryl-CoA <-> NADH + H+ + Acetoacetyl-CoA  (cytosol)

563. ferredoxin-NADP reductase (rxn13705), EC 1.18.1.2
   NADP + H+ + ferrodoxin (reduced form 4:2) <-> NADPH + ferrodoxin (oxidized form 4:2)  (cytosol)

564. Spermidine dehydrogenase (rxn13906)
   4-Aminobutanal + 1,3-Propanediamine + FADH2 -> H2O + FAD + Spermidine  (cytosol)

565. Peptidoglycan subunit synthesis (rxn13936)
   2 Undecaprenyl-diphospho-N-acetylmuramoyl--N-acetylglucosamine-L-ala-D-glu-meso-2-6-diaminopimeloyl-D-ala-D-ala -> 2 H+ + 2 Bactoprenyl diphosphate + two linked disacharide pentapeptide murein units (uncrosslinked, middle of chain)  (cytosol)

566. ATP:N-acetyl-D-hexosamine 1-phosphotransferase (rxn14093), EC 2.7.1.162
   ATP + N-Acetyl-D-hexosamine <-> ADP + N-Acetyl-alpha-D-hexosamine 1-phosphate  (cytosol)

567. [enzyme]-S-sulfanylcysteine:tRNA-uridine sulfurtransferase(ATP-hydrolysing) (rxn14132), EC 2.8.1.4
   ATP + tRNA uridine + C15812 <-> PPi + AMP + C15811 + tRNA containing s2U  (cytosol)

568. D-gluconate:NADP+ 2-oxidoreductase (rxn14160), EC 1.1.1.215
   NADPH + H+ + 2-Keto-D-gluconic acid -> NADP + GLCN  (cytosol)

569. GDP-mannose: D-fructose-6-phosphate 2-alpha-D-mannosyltransferase (rxn14357), EC 2.4.1.246
   GDP + Mannosylfructose 6-phosphate -> D-fructose-6-phosphate + GDP-mannose  (cytosol)

570. N-acyl-L-homoserine-lactone lactonohydrolase (rxn14399), EC 3.1.1.81
   H2O + N-Acyl-L-homoserine lactone <-> N-Acyl-L-homoserine  (cytosol)

571. Ferrocytochrome-c:hydrogen-peroxide oxidoreductase (rxn00014), EC 1.11.1.5
   H2O2 + 2 H+ + 2 Cytochrome c2+ -> 2 H2O + 2 Cytochrome c3+  (cytosol)

572. AMP,sulfite:(acceptor) oxidoreductase (rxn03371), EC 1.8.99.2
   AMP + Cytochrome c3+ + Selenite -> 2 H+ + Cytochrome c2+ + Adenylylselenate  (cytosol)

573. AMP,sulfite:(acceptor) oxidoreductase (rxn13994), EC 1.8.99.2
   2 Cytochrome c2+ + Adenylylselenate -> AMP + 2 Cytochrome c3+ + Selenite  (cytosol)

574. Hydrogen selenide:NADP+ oxidoreductase (rxn02570), EC 1.8.1.2
   4 NADPH + 2 H+ + Selenite -> 3 H2O + 4 NADP + Selenide  (cytosol)

575. Hydrogen selenide:NADP+ oxidoreductase (rxn06418), EC 1.8.1.2
   3 NADP + 9 H+ + Selenite -> 3 H2O + 3 NADPH + Selenide  (cytosol)

576. ATP:adenylylsulfate 3'-phosphotransferase (rxn03372), EC 2.7.1.25
   ATP + Adenylylselenate <-> ADP + H+ + 3'-Phosphoadenylylselenate  (cytosol)

577. Alditol:NAD+ 1-oxidoreductase (rxn06252), EC 1.1.1.21
   NADH + H+ + Aldose -> NAD + Alditol  (cytosol)

578. Alditol:NADP+ 1-oxidoreductase (rxn06253), EC 1.1.1.21
   NADP + Alditol <-> NADPH + H+ + Aldose  (cytosol)